FMN biosynthesis in Bipolaris maydis C5

Class: Cofactor biosynthesis. Proteins placed by automatic annotation (unreviewed entries).

Sub-pathway: FMN from riboflavin (ATP route)
Step 1 of 1: riboflavin kinase (EC 2.7.1.26). Genes: COCHEDRAFT_66691 (M2STT9)
  riboflavin + ATP = FMN + ADP + H(+) [RHEA:14357]
